Pathway: Sphingolipid metabolism - Marinitoga piezophila
KEGG pathway mpz00600
Organism: Marinitoga piezophila (Prokaryotes > Bacteria > Thermotogota > Marinitoga)
Derived from the reference map by orthology, which does not show that the pathway is active here.
Class: Metabolism > Lipid metabolism

Reactions:
- Digalactosylceramide => Galactosylceramide. Digalactosylceramide + H2O <=> Galactosylceramide + D-Galactose (R04019, EC 3.2.1.22). Catalysed by alpha-galactosidase: Marpi_2054.
- Lactosylceramide => Glucosylceramide. Lactosylceramide + H2O <=> Glucosylceramide + D-Galactose (R03355, EC 3.2.1.23). Catalysed by beta-galactosidase: Marpi_1030, Marpi_1043.
- alpha-D-Galactosyl-(1->4)-beta-D-galactosyl-(1->4)-beta-D-glucosyl-(1<->1)-ceramide => Lactosylceramide. alpha-D-Galactosyl-(1->4)-beta-D-galactosyl-(1->4)-beta-D-glucosyl-(1<->1)-ceramide + H2O <=> D-Galactose + Lactosylceramide (R03618, EC 3.2.1.22). Catalysed by alpha-galactosidase: Marpi_2054.
